# Phosphotransferase system (PTS) - Paenibacillus taichungensis
KEGG pathway ptac02060
Organism: Paenibacillus taichungensis (Prokaryotes > Bacteria > Bacilli > Paenibacillus)
Genes are placed on KEGG's reference pathway by orthology. The organism may not use every step.
Only part of this genome's gene assignments is listed here.
Class: Environmental Information Processing > Membrane transport

## Interactions and regulation (reference wiring, genes placed by orthology)
  Key: -> activation, -| inhibition, => induced expression, =| repressed expression, --- binding, -+- dissociation, ..> indirect effect, -/- lost interaction, ... state change.
  D-Glucose is linked to ACJYJG_08370 [crr] (relation type not given)
  ACJYJG_08370 [crr] is linked to D-Glucose 6-phosphate (relation type not given)
  pfkB is linked to beta-D-Fructose 1,6-bisphosphate (relation type not given)
  Maltose/D-Glucose is linked to ACJYJG_08370 [crr] (relation type not given)
  ACJYJG_08370 [crr] is linked to Maltose 6'-phosphate/D-Glucose 6-phosphate (relation type not given)
  D-Glucose/D-Glucoside is linked to ptsG (relation type not given)
  ptsG is linked to D-Glucose 6-phosphate (relation type not given)
  Arbutin/Salicin is linked to ACJYJG_04805 [bglF] (relation type not given)
  ACJYJG_04805 [bglF] is linked to Arbutin 6-phosphate/Salicin 6-phosphate (relation type not given)
  Arbutin/Salicin/Cellobiose is linked to ACJYJG_08370 [crr] (relation type not given)
  ACJYJG_08370 [crr] is linked to Arbutin 6-phosphate/Salicin 6-phosphate/6-Phospho-beta-D-glucosyl-(1,4)-D-glucose (relation type not given)
  alpha,alpha-Trehalose is linked to the complex of treP + ACJYJG_08370 [crr] (relation type not given)
  The complex of treP + ACJYJG_08370 [crr] is linked to alpha,alpha'-Trehalose 6-phosphate (relation type not given)
  N-Acetylmuramate is linked to ACJYJG_08370 [crr] (relation type not given)
  ACJYJG_08370 [crr] is linked to N-Acetylmuramic acid 6-phosphate (relation type not given)
  Mannitol is linked to ACJYJG_24535 [mtlA] (relation type not given)
  ACJYJG_24535 [mtlA] is linked to D-Mannitol 1-phosphate (relation type not given)

## Genes
  pfkB (ACJYJG_10065): 1-phosphofructokinase [K00882; EC 2.7.1.56]
  ACJYJG_04805: beta-glucoside-specific PTS transporter subunit IIABC [K02757; EC 2.7.1.-]
  ACJYJG_08370: PTS glucose transporter subunit IIA [K02777; EC 2.7.1.-]
  ACJYJG_24535: PTS mannitol transporter subunit IICB [K02800; EC 2.7.1.197]
  treP (ACJYJG_13140): trehalose PTS system EIIBC or EIIBCA component [K02819; EC 2.7.1.201]
  ptsP (ACJYJG_21680): phosphoenolpyruvate-protein phosphotransferase (PTS system enzyme I) [K08483; EC 2.7.3.9]
  ptsP (ACJYJG_24580): phosphoenolpyruvate-protein phosphotransferase (PTS system enzyme I) [K08483; EC 2.7.3.9]
  ptsG (ACJYJG_24590): glucose PTS system EIICBA or EIICB component [K20118; EC 2.7.1.199]
